Phosphatidylinositol signaling system - Acropora millepora
KEGG pathway amil04070
Organism: Acropora millepora (Eukaryotes > Animals > other Eumetazoa > Cnidarians)
Projected from a reference pathway through KEGG orthologs, so not all of it need apply to this organism.
Class: Environmental Information Processing > Signal transduction

Reactions:
1D-myo-Inositol 3-phosphate => myo-Inositol. 1D-myo-Inositol 3-phosphate + H2O <=> myo-Inositol + Orthophosphate (R01187, EC 3.1.3.25). Catalysed by myo-inositol-1(or 4)-monophosphatase: 114968682.
myo-Inositol + CDP-diacylglycerol => 1-Phosphatidyl-D-myo-inositol. CDP-diacylglycerol + myo-Inositol <=> CMP + 1-Phosphatidyl-D-myo-inositol (R01802, EC 2.7.8.11). Catalysed by CDP-diacylglycerol--inositol 3-phosphatidyltransferase: 114960225, 114963291.
1-Phosphatidyl-D-myo-inositol => 1,2-Diacyl-sn-glycerol + Inositol 1-phosphate. 1-Phosphatidyl-D-myo-inositol + H2O <=> Inositol 1-phosphate + 1,2-Diacyl-sn-glycerol (R03332, EC 3.1.4.11). Catalysed by phosphatidylinositol phospholipase C, gamma-1: 114966528, 122958310; phosphatidylinositol phospholipase C, delta: 114959282; phosphatidylinositol phospholipase C, beta: 114975323, 114975324.
Inositol 1-phosphate => myo-Inositol. Inositol 1-phosphate + H2O <=> myo-Inositol + Orthophosphate (R01185, EC 3.1.3.25). Catalysed by myo-inositol-1(or 4)-monophosphatase: 114968682.
1,2-Diacyl-sn-glycerol => Phosphatidate. ATP + 1,2-Diacyl-sn-glycerol <=> ADP + Phosphatidate (R02240, EC 2.7.1.107). Catalysed by diacylglycerol kinase (ATP): 114947317, 114957008, 114963781, 114964729, 114977711.
Phosphatidate => CDP-diacylglycerol. CTP + Phosphatidate <=> Diphosphate + CDP-diacylglycerol (R01799, EC 2.7.7.41). Catalysed by phosphatidate cytidylyltransferase: 114948611.
1-Phosphatidyl-D-myo-inositol => 1-Phosphatidyl-1D-myo-inositol 4-phosphate. ATP + 1-Phosphatidyl-D-myo-inositol <=> ADP + 1-Phosphatidyl-1D-myo-inositol 4-phosphate (R03361, EC 2.7.1.67). Catalysed by phosphatidylinositol 4-kinase A: 114976871; phosphatidylinositol 4-kinase type 2: 114977593; phosphatidylinositol 4-kinase B: 114955017, 122964014.
1-Phosphatidyl-1D-myo-inositol 4-phosphate => 1-Phosphatidyl-D-myo-inositol 4,5-bisphosphate. ATP + 1-Phosphatidyl-1D-myo-inositol 4-phosphate <=> ADP + 1-Phosphatidyl-D-myo-inositol 4,5-bisphosphate (R03469, EC 2.7.1.68). Catalysed by 1-phosphatidylinositol-4-phosphate 5-kinase: 114975935.
1-Phosphatidyl-D-myo-inositol 4,5-bisphosphate => D-myo-Inositol 1,4,5-trisphosphate + 1,2-Diacyl-sn-glycerol. 1-Phosphatidyl-D-myo-inositol 4,5-bisphosphate + H2O <=> D-myo-Inositol 1,4,5-trisphosphate + 1,2-Diacyl-sn-glycerol (R03435, EC 3.1.4.11). Catalysed by phosphatidylinositol phospholipase C, gamma-1: 114966528, 122958310; phosphatidylinositol phospholipase C, delta: 114959282; phosphatidylinositol phospholipase C, beta: 114975323, 114975324.
D-myo-Inositol 1,4,5-trisphosphate => 1D-myo-Inositol 1,4-bisphosphate. D-myo-Inositol 1,4,5-trisphosphate + H2O <=> 1D-myo-Inositol 1,4-bisphosphate + Orthophosphate (R03394, EC 3.1.3.56). Catalysed by inositol polyphosphate 5-phosphatase INPP5A: 114967761.
1D-myo-Inositol 1,4-bisphosphate => myo-Inositol 4-phosphate. 1D-myo-Inositol 1,3,4-trisphosphate + H2O <=> D-myo-Inositol 3,4-bisphosphate + Orthophosphate (R03427, EC 3.1.3.57). Catalysed by inositol polyphosphate 1-phosphatase: 114953045.
myo-Inositol 4-phosphate => myo-Inositol. myo-Inositol 4-phosphate + H2O <=> myo-Inositol + Orthophosphate (R01186, EC 3.1.3.25). Catalysed by myo-inositol-1(or 4)-monophosphatase: 114968682.
D-myo-Inositol 1,4,5-trisphosphate => 1D-myo-Inositol 1,3,4,5-tetrakisphosphate. ATP + D-myo-Inositol 1,4,5-trisphosphate <=> ADP + 1D-myo-Inositol 1,3,4,5-tetrakisphosphate (R03433, EC 2.7.1.127). Catalysed by 1D-myo-inositol-triphosphate 3-kinase: 114953502.
1D-myo-Inositol 1,3,4,5-tetrakisphosphate => 1D-myo-Inositol 1,3,4-trisphosphate. 1D-myo-Inositol 1,3,4,5-tetrakisphosphate + H2O <=> 1D-myo-Inositol 1,3,4-trisphosphate + Orthophosphate (R03430, EC 3.1.3.56). Catalysed by inositol polyphosphate 5-phosphatase INPP5A: 114967761.
1D-myo-Inositol 1,3,4-trisphosphate => D-myo-Inositol 3,4-bisphosphate. 1D-myo-Inositol 1,4-bisphosphate + H2O <=> myo-Inositol 4-phosphate + Orthophosphate (R03393, EC 3.1.3.57). Catalysed by inositol polyphosphate 1-phosphatase: 114953045.
1D-myo-Inositol 1,3,4-trisphosphate => 1D-myo-Inositol 1,3,4,6-tetrakisphosphate. ATP + 1D-myo-Inositol 1,3,4-trisphosphate <=> ADP + 1D-myo-Inositol 1,3,4,6-tetrakisphosphate (R03429, EC 2.7.1.159). Catalysed by inositol-1,3,4-trisphosphate 5/6-kinase / inositol-tetrakisphosphate 1-kinase: 114966681.
1D-myo-Inositol 1,3,4,6-tetrakisphosphate => 1D-myo-Inositol 1,3,4,5,6-pentakisphosphate. ATP + 1D-myo-Inositol 1,3,4,6-tetrakisphosphate <=> ADP + 1D-myo-Inositol 1,3,4,5,6-pentakisphosphate (R03478, EC 2.7.1.140). Catalysed by inositol-polyphosphate multikinase: 114972815.
1D-myo-Inositol 1,3,4,5,6-pentakisphosphate => Phytic acid. Phytic acid + ADP <=> 1D-myo-Inositol 1,3,4,5,6-pentakisphosphate + ATP (R05202, EC 2.7.1.158). Catalysed by inositol-pentakisphosphate 2-kinase: 114956389.
Phytic acid => 1-Diphosinositol pentakisphosphate. ATP + Phytic acid <=> ADP + 1-Diphosinositol pentakisphosphate (R05799, EC 2.7.4.24). Catalysed by inositol-hexakisphosphate/diphosphoinositol-pentakisphosphate 1-kinase: 114971295.
1-Diphosinositol pentakisphosphate => 1D-myo-Inositol 1,5-bis(diphosphate) 2,3,4,6-tetrakisphosphate. ATP + 1-Diphosinositol pentakisphosphate <=> ADP + 1D-myo-Inositol 1,5-bis(diphosphate) 2,3,4,6-tetrakisphosphate (R10548, EC 2.7.4.21). Catalysed by inositol-hexakisphosphate 5-kinase: 114956540.
Phytic acid => 5-PP-InsP5. ATP + Phytic acid <=> ADP + 5-PP-InsP5 (R09087, EC 2.7.4.21). Catalysed by inositol-hexakisphosphate 5-kinase: 114956540.
5-PP-InsP5 => 1D-myo-Inositol 1,5-bis(diphosphate) 2,3,4,6-tetrakisphosphate. ATP + 5-PP-InsP5 <=> ADP + 1D-myo-Inositol 1,5-bis(diphosphate) 2,3,4,6-tetrakisphosphate (R08964, EC 2.7.4.24). Catalysed by inositol-hexakisphosphate/diphosphoinositol-pentakisphosphate 1-kinase: 114971295.
1D-myo-Inositol 1,3,4-trisphosphate => D-myo-Inositol 1,3-bisphosphate. 1D-myo-Inositol 1,3,4-trisphosphate + H2O <=> D-myo-Inositol 1,3-bisphosphate + Orthophosphate (R10950, EC 3.1.3.66). Catalysed by inositol polyphosphate-4-phosphatase: 114947209.
1D-myo-Inositol 1,3,4,5-tetrakisphosphate => 1D-myo-Inositol 1,3,4,5,6-pentakisphosphate. ATP + 1D-myo-Inositol 1,3,4,5-tetrakisphosphate <=> ADP + 1D-myo-Inositol 1,3,4,5,6-pentakisphosphate (R10953, EC 2.7.1.151). Catalysed by inositol-polyphosphate multikinase: 114972815.
D-myo-Inositol 1,4,5-trisphosphate => 1D-myo-Inositol 1,4,5,6-tetrakisphosphate. ATP + D-myo-Inositol 1,4,5-trisphosphate <=> ADP + 1D-myo-Inositol 1,4,5,6-tetrakisphosphate (R05800, EC 2.7.1.151). Catalysed by inositol-polyphosphate multikinase: 114972815.
1D-myo-Inositol 1,4,5,6-tetrakisphosphate => 1D-myo-Inositol 1,3,4,5,6-pentakisphosphate. ATP + 1D-myo-Inositol 1,4,5,6-tetrakisphosphate <=> ADP + 1D-myo-Inositol 1,3,4,5,6-pentakisphosphate (R05801, EC 2.7.1.151). Catalysed by inositol-polyphosphate multikinase: 114972815.
1-Phosphatidyl-D-myo-inositol 4,5-bisphosphate => 1-Phosphatidyl-1D-myo-inositol 4-phosphate. 1-Phosphatidyl-D-myo-inositol 4,5-bisphosphate + H2O <=> 1-Phosphatidyl-1D-myo-inositol 4-phosphate + Orthophosphate (R04404, EC 3.1.3.36). Catalysed by inositol polyphosphate 5-phosphatase INPP5B/F: 114968243; inositol polyphosphate 5-phosphatase INPP5E: 114953028; synaptojanin: 114960440.
1-Phosphatidyl-1D-myo-inositol 4-phosphate => 1-Phosphatidyl-1D-myo-inositol 3,4-bisphosphate. ATP + 1-Phosphatidyl-1D-myo-inositol 4-phosphate <=> ADP + 1-Phosphatidyl-1D-myo-inositol 3,4-bisphosphate (R05795, EC 2.7.1.154). Catalysed by phosphatidylinositol-4-phosphate 3-kinase: 114955439; phosphoinositide-3-kinase regulatory subunit alpha/beta/delta: 114952874.
1-Phosphatidyl-1D-myo-inositol 3,4-bisphosphate => 1-Phosphatidyl-1D-myo-inositol 3-phosphate. D-myo-Inositol 3,4-bisphosphate + H2O <=> 1D-myo-Inositol 3-phosphate + Orthophosphate (R04372, EC 3.1.3.66). Catalysed by inositol polyphosphate-4-phosphatase: 114947209.
1-Phosphatidyl-1D-myo-inositol 3-phosphate => 1-Phosphatidyl-D-myo-inositol. 1-Phosphatidyl-1D-myo-inositol 3-phosphate + H2O <=> 1-Phosphatidyl-D-myo-inositol + Orthophosphate (R03363, EC 3.1.3.67). Catalysed by phosphatidylinositol-3,4,5-trisphosphate 3-phosphatase and dual-specificity protein phosphatase PTEN: 114954557, 122958226.
1-Phosphatidyl-D-myo-inositol => 1-Phosphatidyl-1D-myo-inositol 3-phosphate. ATP + 1-Phosphatidyl-D-myo-inositol <=> ADP + 1-Phosphatidyl-1D-myo-inositol 3-phosphate (R03362, EC 2.7.1.137, 2.7.1.154). Catalysed by phosphatidylinositol 3-kinase: 114964824; phosphatidylinositol-4-phosphate 3-kinase: 114955439; phosphoinositide-3-kinase regulatory subunit alpha/beta/delta: 114952874.
1-Phosphatidyl-1D-myo-inositol 3-phosphate => 1-Phosphatidyl-1D-myo-inositol 3,5-bisphosphate. ATP + 1-Phosphatidyl-1D-myo-inositol 3-phosphate <=> ADP + 1-Phosphatidyl-1D-myo-inositol 3,5-bisphosphate (R05802, EC 2.7.1.150). Catalysed by 1-phosphatidylinositol-3-phosphate 5-kinase: 114975307.
1-Phosphatidyl-1D-myo-inositol 3,5-bisphosphate => 1-Phosphatidyl-1D-myo-inositol 5-phosphate. 1-Phosphatidyl-1D-myo-inositol 3,5-bisphosphate + H2O <=> 1-Phosphatidyl-1D-myo-inositol 5-phosphate + Orthophosphate (R10928, EC 3.1.3.95). Catalysed by myotubularin-related protein 1/2: 114947524, 114954869, 114976935; myotubularin-related protein 3/4: 114971108, 122955410; myotubularin-related protein 6/7/8: 114967838, 122954414; myotubularin-related protein 14: 114953432.
1-Phosphatidyl-1D-myo-inositol 5-phosphate => 1-Phosphatidyl-D-myo-inositol 4,5-bisphosphate. ATP + 1-Phosphatidyl-1D-myo-inositol 5-phosphate <=> ADP + 1-Phosphatidyl-D-myo-inositol 4,5-bisphosphate (R05803, EC 2.7.1.149). Catalysed by 1-phosphatidylinositol-5-phosphate 4-kinase: 114964909.
1-Phosphatidyl-D-myo-inositol 4,5-bisphosphate => Phosphatidylinositol-3,4,5-trisphosphate. ATP + 1-Phosphatidyl-D-myo-inositol 4,5-bisphosphate <=> ADP + Phosphatidylinositol-3,4,5-trisphosphate (R04545, EC 2.7.1.153). Catalysed by phosphatidylinositol-4,5-bisphosphate 3-kinase catalytic subunit alpha/beta/delta: 114970594; phosphoinositide-3-kinase regulatory subunit alpha/beta/delta: 114952874.
Phosphatidylinositol-3,4,5-trisphosphate => 1-Phosphatidyl-D-myo-inositol 4,5-bisphosphate. Phosphatidylinositol-3,4,5-trisphosphate + H2O <=> 1-Phosphatidyl-D-myo-inositol 4,5-bisphosphate + Orthophosphate (R04513, EC 3.1.3.67). Catalysed by phosphatidylinositol-3,4,5-trisphosphate 3-phosphatase and dual-specificity protein phosphatase PTEN: 114954557, 122958226.
1-Phosphatidyl-D-myo-inositol 4,5-bisphosphate => 1-Phosphatidyl-1D-myo-inositol 5-phosphate. 1-Phosphatidyl-D-myo-inositol 4,5-bisphosphate + H2O <=> 1-Phosphatidyl-1D-myo-inositol 5-phosphate + Orthophosphate (R08981, EC 3.1.3.78). Catalysed by phosphatidylinositol-4,5-bisphosphate 4-phosphatase: 114977192.
Phosphatidylinositol-3,4,5-trisphosphate => 1-Phosphatidyl-1D-myo-inositol 3,4-bisphosphate. Phosphatidylinositol-3,4,5-trisphosphate + H2O <=> 1-Phosphatidyl-1D-myo-inositol 3,4-bisphosphate + Orthophosphate (R09827, EC 3.1.3.36, 3.1.3.86). Catalysed by inositol polyphosphate 5-phosphatase INPP5B/F: 114968243; phosphatidylinositol-3,4,5-trisphosphate 5-phosphatase 2: 114953961; inositol polyphosphate 5-phosphatase INPP5E: 114953028; synaptojanin: 114960440.
1-Phosphatidyl-1D-myo-inositol 4-phosphate => 1,2-Diacyl-sn-glycerol + 1D-myo-Inositol 1,4-bisphosphate. 1-Phosphatidyl-1D-myo-inositol 4-phosphate + H2O <=> 1D-myo-Inositol 1,4-bisphosphate + 1,2-Diacyl-sn-glycerol (R10952, EC 3.1.4.11). Catalysed by phosphatidylinositol phospholipase C, gamma-1: 114966528, 122958310; phosphatidylinositol phospholipase C, delta: 114959282; phosphatidylinositol phospholipase C, beta: 114975323, 114975324.
1-Phosphatidyl-1D-myo-inositol 4-phosphate => 1-Phosphatidyl-D-myo-inositol. 1-Phosphatidyl-1D-myo-inositol 4-phosphate + H2O <=> 1-Phosphatidyl-D-myo-inositol + Orthophosphate (R11680, EC 3.1.3.-). Catalysed by phosphatidylinositol 4-phosphatase: 114952559; phosphatidylinositol 4-phosphatase: 114955762.
1-Phosphatidyl-D-myo-inositol => 1-Phosphatidyl-1D-myo-inositol 5-phosphate. ATP + 1-Phosphatidyl-D-myo-inositol <=> ADP + 1-Phosphatidyl-1D-myo-inositol 5-phosphate (R10951, EC 2.7.1.150). Catalysed by 1-phosphatidylinositol-3-phosphate 5-kinase: 114975307.

Other genes on the map:
114950259: calmodulin-1-like isoform X1 [K02183]
114950571: calmodulin-like [K02183]
114952868: calmodulin-A-like [K02183]
114952869: calmodulin-like [K02183]
114952893: calmodulin-alpha-like isoform X1 [K02183]
114952894: neo-calmodulin-like isoform X1 [K02183]
114954624: calmodulin-like [K02183]
114954641: calmodulin-2/4-like [K02183]
114956746: calmodulin-like [K02183]
114956747: troponin C, skeletal muscle-like isoform X1 [K02183]
114960849: calmodulin-beta-like [K02183]
114966378: calmodulin-like isoform X1 [K02183]
114966990: neo-calmodulin-like [K02183]
114967010: calmodulin-like [K02183]
114969118: calmodulin-beta-like isoform X1 [K02183]
114969135: calmodulin-like [K02183]
114969752: calmodulin [K02183]
114975211: calmodulin-alpha-like [K02183]
114975549: calmodulin-like isoform X1 [K02183]
114975700: neo-calmodulin-like isoform X1 [K02183]
114976665: calmodulin-A-like [K02183]
114976679: calmodulin-A-like [K02183]
122956682: calmodulin-like [K02183]
114960872: inositol 1,4,5-triphosphate receptor type 1 [K04958]
114958039: inositol monophosphatase 3-like [K15759; EC 3.1.3.7]
